Thiamine diphosphate biosynthesis in Moheibacter lacus

Class: Cofactor biosynthesis. Proteins placed by automatic annotation (unreviewed entries).

Sub-pathway: thiamine diphosphate from thiamine phosphate
Step 1 of 1: thiamine-phosphate kinase (EC 2.7.4.16). Genes: thiL (HU137_03430, A0A838ZM28)
  thiamine phosphate + ATP = thiamine diphosphate + ADP [RHEA:15913]
